MapMan bin: Chromatin organisation > chromatin structure > DNA wrapping > histone (H4)
Species: Cenchrus purpureus
Database: MapMan bin assignment (PLAZA 5.0)
Identifier: 12.1.1.4
Parent bin: Chromatin organisation > chromatin structure > DNA wrapping

Genes assigned to this bin (25):
- GWHGAORA007301
- GWHGAORA054191
- GWHGAORA021154
- GWHGAORA055874
- GWHGAORA008052
- GWHGAORA047706
- GWHGAORA060265
- GWHGAORA003267
- GWHGAORA047707
- GWHGAORA052981
- GWHGAORA021190
- GWHGAORA024842
- GWHGAORA002391
- GWHGAORA038225
- GWHGAORA054198
- GWHGAORA062802
- GWHGAORA045366
- GWHGAORA048497
- GWHGAORA031037
- GWHGAORA021701
- GWHGAORA060266
- GWHGAORA028186
- GWHGAORA048532
- GWHGAORA008051
- GWHGAORA021717
